diphthamide biosynthesis II (eukaryotes)

Organism: Zea mays Oh7B
Source: MaizeGDB_E2P2_Oh7B E2P2 pathway table (computationally predicted pathway/genome database)

Reaction steps:
1. S-adenosyl-L-methionine + an L-histidine-[translation elongation factor 2] => a 2-[(3S)-3-amino-3-carboxypropyl]-L-histidine-[translation elongation factor 2] + S-methyl-5'-thioadenosine + H+ (EC 2.5.1.108; RXN-11371)
   enzyme: 2-(3-amino-3-carboxypropyl)histidine synthase, encoded by Zm00038ab065750, Zm00038ab263890, Zm00038ab281360, Zm00038ab405770
2. 4 S-adenosyl-L-methionine + a 2-[(3S)-3-amino-3-carboxypropyl]-L-histidine-[translation elongation factor 2] => a diphthine methyl ester-[translation elongation factor 2] + 4 S-adenosyl-L-homocysteine + 3 H+ (EC 2.1.1.314; RXN-15775)
   enzyme: diphthine methyl ester synthase, encoded by Zm00038ab017840
3. a diphthine methyl ester-[translation elongation factor 2] + H2O => a diphthine-[translation elongation factor 2] + methanol + H+ (EC 3.1.1.97; RXN-15776)
   enzyme: methylated diphthine methylhydrolase, encoded by Zm00038ab436910
4. a diphthine-[translation elongation factor 2] + ammonium + ATP => H+ + a diphthamide-[translation elongation factor 2] + AMP + diphosphate (EC 6.3.1.14; DIPHTINE--AMMONIA-LIGASE-RXN)
   enzyme: diphthine--ammonia ligase, encoded by Zm00038ab263610

Genes (7): Zm00038ab065750, Zm00038ab263890, Zm00038ab281360, Zm00038ab405770, Zm00038ab017840, Zm00038ab436910, Zm00038ab263610

Identifier: PWY-7546
Pathway class: Diphthamide Biosynthesis
Evidence in the reference record: computational
